Pathway: Chlorocyclohexane and chlorobenzene degradation - Runella sp. SP2
KEGG pathway rup00361
Organism: Runella sp. SP2 (Prokaryotes > Bacteria > Bacteroidota > Runella)
The steps and any description are KEGG's general ones. This genome's genes are matched to them by orthology.
Class: Metabolism > Xenobiotics biodegradation and metabolism

## Reactions
* 2,5-Dichloro-carboxymethylenebut-2-en-4-olide => 2,5-Dichloro-4-oxohex-2-enedioate. 2,5-Dichloro-carboxymethylenebut-2-en-4-olide + H2O <=> 2,5-Dichloro-4-oxohex-2-enedioate (R06835, EC 3.1.1.45). Catalysed by carboxymethylenebutenolidase: DTQ70_02085, DTQ70_01320.
* cis-2-Chloro-4-carboxymethylenebut-2-en-1,4-olide => 2-Chloromaleylacetate. cis-2-Chloro-4-carboxymethylenebut-2-en-1,4-olide + H2O <=> 2-Chloromaleylacetate (R05511, EC 3.1.1.45). Catalysed by carboxymethylenebutenolidase: DTQ70_02085, DTQ70_01320.
* trans-4-Carboxymethylenebut-2-en-4-olide => 2-Maleylacetate. trans-4-Carboxymethylenebut-2-en-4-olide + H2O <=> 2-Maleylacetate (R06838, EC 3.1.1.45). Catalysed by carboxymethylenebutenolidase: DTQ70_02085, DTQ70_01320.
* cis-4-Carboxymethylenebut-2-en-4-olide => 2-Maleylacetate. cis-4-Carboxymethylenebut-2-en-4-olide + H2O <=> 2-Maleylacetate (R03893, EC 3.1.1.45). Catalysed by carboxymethylenebutenolidase: DTQ70_02085, DTQ70_01320.
* 3-Chloro-cis,cis-muconate => Protoanemonin. 3-Chloro-cis,cis-muconate <=> Protoanemonin + Hydrochloric acid + CO2 (R05390, EC 5.5.1.1). Catalysed by muconate cycloisomerase: DTQ70_25035.
* Protoanemonin => cis-Acetylacrylate. Protoanemonin + H2O <=> cis-Acetylacrylate (R05510, EC 3.1.1.45). Catalysed by carboxymethylenebutenolidase: DTQ70_02085, DTQ70_01320.
* 2,3,5-Trichlorodienelactone => 2,3,5-Trichloromaleylacetate. 2,3,5-Trichlorodienelactone + H2O <=> 2,3,5-Trichloromaleylacetate (R09136, EC 3.1.1.45). Catalysed by carboxymethylenebutenolidase: DTQ70_02085, DTQ70_01320.
